Organism: Mycolicibacterium fluoranthenivorans. Proteins placed by automatic annotation (unreviewed entries).

Sub-pathway: FAD from FMN
Step 1 of 1: FAD synthase (EC 2.7.7.2); riboflavin kinase (EC 2.7.1.26). Genes: FHU31_002485 (A0A1G4W329)
  FMN + ATP + H(+) = FAD + diphosphate [RHEA:17237]
  riboflavin + ATP = FMN + ADP + H(+) [RHEA:14357]

Pathway: FAD biosynthesis (cofactor biosynthesis) in Mycolicibacterium fluoranthenivorans.
